Organism: Burkholderia paludis. Proteins placed by automatic annotation (unreviewed entries).

Other members. Genes: BPA30113_00827 (A0A6J5CVR3), BPA30113_02942 (A0A6P2LFQ9)

Pathway: lacto-N-neotetraose biosynthesis (glycan metabolism) in Burkholderia paludis.
